ABC transporters - Campylobacter curvus
KEGG pathway ccv02010
Organism: Campylobacter curvus (Prokaryotes > Bacteria > Campylobacterota > Campylobacter)
Projected from a reference pathway through KEGG orthologs, so not all of it need apply to this organism.
Class: Environmental Information Processing > Membrane transport

Interactions and regulation (reference wiring, genes placed by orthology):
- Key: -> activation, -| inhibition, => induced expression, =| repressed expression, --- binding, -+- dissociation, ..> indirect effect, -/- lost interaction, ... state change.
- Molybdate is linked to the complex of modC + modB/CCV52592_0552 [modB] + modA/CCV52592_0553 [modA] (relation type not given)
- L-Cystine is linked to the complex of CCV52592_2265 [tcyC] + CCV52592_1759 [tcyB] + CCV52592_1758 [tcyA]/CCV52592_2239 [tcyA] (relation type not given)
- Lipoprotein is linked to the complex of CCV52592_1259 [lolD] + lolC (relation type not given)
- L-Arginine/L-Lysine/L-Histidine is linked to the complex of CCV52592_0495 [artP] + CCV52592_0493 [artQ] + CCV52592_0494 [artR] (relation type not given)
- Lipopolysaccharide is linked to the complex of CCV52592_1982 [lptB] + CCV52592_1664 [lptG] + CCV52592_1263 [lptF] (relation type not given)
- D-Methionine is linked to the complex of metN + metI + metQ1/metQ2 (relation type not given)
- Nickel(2+) is linked to the complex of CCV52592_1324 [nikE] + CCV52592_1323 [nikC] + CCV52592_1322 [nikB] + CCV52592_1321 [nikA] (relation type not given)
- Phospholipid is linked to the complex of CCV52592_1434 [mlaF] + CCV52592_1433 [mlaE] + CCV52592_0587 [mlaC] + CCV52592_1435 [mlaD] (relation type not given)
- Zinc cation is linked to the complex of CCV52592_0097 [znuC] + CCV52592_0098 [znuB] + CCV52592_0094 [znuA] (relation type not given)
- Cobalt ion is linked to the complex of cbiQ + cbiM + cbiO (relation type not given)
- Nickel is linked to the complex of cbiQ + cbiM + cbiO + cbiK (relation type not given)

Genes:
- CCV52592_0553: ABC transporter, periplasmic substrate-binding protein [K02020]
- modA (CCV52592_0584): molybdenum ABC transporter ModABC, periplasmic molybdate-binding protein [K02020]
- CCV52592_0552: ABC transporter, permease protein [K02018]
- modB (CCV52592_0581): molybdenum ABC transporter ModABC, permease protein [K02018]
- modC (CCV52592_0582): molybdenum ABC transporter ModABC, ATP-binding protein [K02017; EC 7.3.2.5]
- CCV52592_0587: lipid asymmetry ABC transporter MlaABCDEF, periplasmic component MlaC [K07323]
- CCV52592_1435: lipid asymmetry ABC transporter MlaABCDEF, periplasmic component MlaD [K02067]
- CCV52592_1433: lipid asymmetry ABC transporter MlaABCDEF, permease component MlaE [K02066]
- CCV52592_1434: lipid asymmetry ABC transporter MlaABCDEF, ATPase component MlaF [K02065]
- CCV52592_1758: amino acid ABC transporter, periplasmic cysteine-binding protein [K02424]
- CCV52592_2239: amino acid ABC transporter, periplasmic cysteine-binding protein [K02424]
- CCV52592_1759: amino acid ABC transporter, permease protein [K10009]
- CCV52592_2265: amino acid ABC transporter, ATP-binding protein [K10010; EC 7.4.2.1]
- CCV52592_0495: amino acid ABC transporter, periplasmic arginine/lysine/histidine-binding protein [K23059]
- CCV52592_0493: amino acid ABC transporter, permease protein [K17077]
- CCV52592_0494: amino acid ABC transporter, ATP-binding protein [K23060; EC 7.4.2.1]
- metQ1 (CCV52592_1072): DL-methionine ABC transporter MetINQ, substrate-binding protein [K02073]
- metQ2 (CCV52592_1073): DL-methionine ABC transporter MetINQ, substrate-binding protein [K02073]
- metI (CCV52592_1074): DL-methionine ABC transporter MetINQ, permease protein [K02072]
- metN (CCV52592_1075): DL-methionine ABC transporter MetINQ, ATP-binding protein [K02071]
- CCV52592_1321: dipeptide/oligopeptide/nickel ABC transporter, periplasmic substrate-binding protein [K15584]
- CCV52592_1322: dipeptide/oligopeptide/nickel ABC transporter, permease protein [K15585]
- CCV52592_1323: dipeptide/oligopeptide/nickel ABC transporter, permease protein [K15586]
- CCV52592_1324: dipeptide/oligopeptide/nickel ABC transporter, duplicated ATP-binding protein [K10824; EC 7.2.2.11]
- CCV52592_0094: metal ion ABC transporter, periplasmic metal-binding protein [K09815]
- CCV52592_0098: metal ion ABC transporter, membrane protein [K09816]
- CCV52592_0097: metal ion ABC transporter, ATP-binding protein [K09817; EC 7.2.2.20]
- cbiM (CCV52592_0557): Co/Ni ABC transporter CbiKLMQO, membrane protein CbiM [K02007]
- cbiQ (CCV52592_0555): Co/Ni ABC transporter CbiKLMQO, membrane protein CbiQ [K02008]
- cbiO (CCV52592_0554): Co/Ni ABC transporter CbiKLMQO, ATP-binding protein CbiO [K02006]
- cbiK (CCV52592_0558): Co/Ni ABC transporter CbiKLMQO, periplasmic substrate-binding protein CbiK [K10094]
- cbiL (CCV52592_0556): Co/Ni ABC transporter CbiKLMQO, membrane protein CbiL [K16915]
- lolC (CCV52592_1860): lipoprotein releasing system, transmembrane protein, LolC/E family [K09808]
- CCV52592_1259: ABC transporter, ATP-binding protein [K09810; EC 7.6.2.-]
- CCV52592_1263: putative lipooligosaccharide transport system, permease component (LptF family) [K07091]
- CCV52592_1664: putative lipooligosaccharide transport system, permease component (LptG family) [K11720]
- CCV52592_1982: putative lipooligosaccharide transport system, ATP-binding component (LptB family) [K06861; EC 7.5.2.5]
- ftsX (CCV52592_0479): cell division protein FtsX [K09811]
- ftsE (CCV52592_0478): cell division ATP-binding protein FtsE [K09812]
- msbA (CCV52592_1141): lipid A export ATP-binding/permease protein [K11085; EC 7.5.2.6]
- CCV52592_0163: ABC transporter, ATP-binding/permease protein [K12541]
- macB (CCV52592_1085): macrolide-specific efflux protein, ATP-binding/permease protein MacB [K05685; EC 7.6.2.-]
- CCV52592_1530: multidrug ABC transporter, membrane protein/ATP-binding protein [K06159]
- CCV52592_0401: ABC transporter, ATP-binding protein [K02471]
